A KEGG organism pathway
Organism: Thioalkalivibrio versutus (Prokaryotes > Bacteria > other Gammaproteobacteria > Thioalkalivibrio)
The steps and any description are KEGG's general ones. This genome's genes are matched to them by orthology.

[Reactions]
[Dihydrolipoyllysine-residue succinyltransferase] S-glutaryldihydrolipoyllysine => Glutaryl-CoA. Glutaryl-CoA + Enzyme N6-(dihydrolipoyl)lysine <=> CoA + [Dihydrolipoyllysine-residue succinyltransferase] S-glutaryldihydrolipoyllysine (R02571, EC 2.3.1.61). Catalysed by 2-oxoglutarate dehydrogenase E2 component (dihydrolipoamide succinyltransferase): TVD_13140.
Enzyme N6-(dihydrolipoyl)lysine => Enzyme N6-(lipoyl)lysine. Enzyme N6-(dihydrolipoyl)lysine + NAD+ <=> Enzyme N6-(lipoyl)lysine + NADH + H+ (R07618, EC 1.8.1.4). Catalysed by dihydrolipoyl dehydrogenase: TVD_10160, TVD_12040.
D-Lysine <=> 6-Amino-2-oxohexanoate. D-Lysine + 2-Oxo acid <=> 6-Amino-2-oxohexanoate + D-Amino acid (R02851, EC 2.6.1.21). Catalysed by D-alanine transaminase: TVD_11035.

The pathway described above: Lysine degradation - Thioalkalivibrio versutus
KEGG pathway tvr00310
Class: Metabolism > Amino acid metabolism
